Organism: Upupa epops. Proteins placed by automatic annotation (unreviewed entries).

Sub-pathway: 5-aminolevulinate from glycine
Step 1 of 1: 5-aminolevulinate synthase (EC 2.3.1.37). Genes: Alas1 (UPUEPO_R02375, A0A7K6BIG8)
  succinyl-CoA + glycine + H(+) = 5-aminolevulinate + CO2 + CoA [RHEA:12921]

Sub-pathway: coproporphyrinogen-III from 5-aminolevulinate
Step 1 of 4: porphobilinogen synthase (EC 4.2.1.24). Genes: Alad (UPUEPO_R03523, A0A7K6AHZ0)
  2 5-aminolevulinate = porphobilinogen + 2 H2O + H(+) [RHEA:24064]
Step 2 of 4: hydroxymethylbilane synthase (EC 2.5.1.61). Genes: Hmbs (UPUEPO_R10203, A0A7K6BCI6)
  4 porphobilinogen + H2O = hydroxymethylbilane + 4 NH4(+) [RHEA:13185]
Step 3 of 4: uroporphyrinogen-III synthase (EC 4.2.1.75). Genes: Uros (UPUEPO_R02545, A0A7K6AX18)
  hydroxymethylbilane = uroporphyrinogen III + H2O [RHEA:18965]
Step 4 of 4: uroporphyrinogen decarboxylase (EC 4.1.1.37). Genes: Urod (UPUEPO_R14317, A0A7K6BK49)
  uroporphyrinogen III + 4 H(+) = coproporphyrinogen III + 4 CO2 [RHEA:19865]
  uroporphyrinogen I + 4 H(+) = coproporphyrinogen I + 4 CO2 [RHEA:31239]

Sub-pathway: protoporphyrinogen-IX from coproporphyrinogen-III (O2 route)
Step 1 of 1: coproporphyrinogen oxidase (EC 1.3.3.3). Genes: Cpox (UPUEPO_R14142, A0A7K6BE27)
  coproporphyrinogen III + O2 + 2 H(+) = protoporphyrinogen IX + 2 CO2 + 2 H2O [RHEA:18257]

Sub-pathway: protoporphyrin-IX from protoporphyrinogen-IX
Step 1 of 1: protoporphyrinogen oxidase (EC 1.3.3.4). Genes: Ppox (UPUEPO_R14346, A0A7K6AV05)
  protoporphyrinogen IX + 3 O2 = protoporphyrin IX + 3 H2O2 [RHEA:25576]

Pathway: protoporphyrin-IX biosynthesis (porphyrin-containing compound metabolism) in Upupa epops.
